Heme O biosynthesis in Lacimicrobium alkaliphilum

Class: Porphyrin-containing compound metabolism. Proteins placed by automatic annotation (unreviewed entries).

Sub-pathway: heme O from protoheme
Step 1 of 1: heme o synthase (EC 2.5.1.141). Genes: cyoE (AT746_18625, A0A0U3AQC8), cyoE (AT746_15230, A0A0U3B5V5)
  heme b + (2E,6E)-farnesyl diphosphate + H2O = Fe(II)-heme o + diphosphate [RHEA:28070]
